PlantSEED subsystem: Biotin biosynthesis

Organism: Citrus clementina. PlantSEED functional roles with their genes and reactions; genes were assigned by protein similarity to curated Arabidopsis enzymes.

Dethiobiotin synthetase (EC 6.3.3.3)
  genes: Ciclev10007423m
  ATP + CO2 + 7-8-Diaminononanoate <=> ADP + Phosphate + 3 H+ + Dethiobiotin
Adrenodoxin, mitochondrial ferredoxin
  genes: Ciclev10003949m, Ciclev10010355m, Ciclev10023035m
  2 S-Adenosyl-L-methionine + L-Cysteine + Dethiobiotin => L-Alanine + 2 L-Methionine + BIOT + 2 5'-Deoxyadenosine
Biotin synthase (EC 2.8.1.6)
  genes: Ciclev10020553m, Ciclev10024062m, Ciclev10024495m
  2 S-Adenosyl-L-methionine + L-Cysteine + Dethiobiotin => L-Alanine + 2 L-Methionine + BIOT + 2 5'-Deoxyadenosine
Cysteine desulfurase (EC 2.8.1.7), IscS subfamily
  genes: Ciclev10025572m
  2 S-Adenosyl-L-methionine + L-Cysteine + Dethiobiotin => L-Alanine + 2 L-Methionine + BIOT + 2 5'-Deoxyadenosine
8-amino-7-oxononanoate synthase (EC 2.3.1.47)
  genes: Ciclev10004861m
  L-Alanine + H+ + Pimeloyl-CoA <=> CoA + CO2 + 8-Amino-7-oxononanoate
Adenosylmethionine-8-amino-7-oxononanoate aminotransferase (EC 2.6.1.62)
  genes: Ciclev10007423m
  S-Adenosyl-L-methionine + 8-Amino-7-oxononanoate <=> 7-8-Diaminononanoate + S-Adenosyl-4-methylthio-2-oxobutanoate

Class: Cofactors

MetaCyc pathways covered: biotin biosynthesis from 8-amino-7-oxononanoate I